EMBL GEMs Rufibacter ruber CCM 8646: Exchange and demand reactions
Organism: Rufibacter ruber CCM 8646
153 reactions.

Boundary reactions, extracellular space, both ways: D-Glucose; H2O; H+; 2-Phosphoglycolate; L-Leucine; 3 Hydroxyphenylacetic acid; 4-Hydroxybenzaldehyde; 4-Hydroxybenzoate; L-Alanine; Chloride; 5-Methylthio-D-ribose; Dextrin; L-Arabinose; Alpha-L-Arabinan (3 subunits); 4-Aminobutanoate; Acetaldehyde; Acetate; Choline; Phosphate; Ammonium; 2-Oxoglutarate; L-Malate; L-Asparagine; L-Cysteine; D-Alanine; L-Glutamine; Glycine; L-Arginine; Cys-Gly; Maltose; Maltotriose; Starch n=1200 repeat units (300 repeat units amylose, 900 repeat units amylopectin, corresponds to potatoe starch); Amylose (n=300 repeat units, alpha-1,4-glc); D Arabinose; Fe3+; Ornithine; L-Aspartate; Arsenite; Arsenate; Potassium; L-Proline; Cellobiose; Methanol; Butyrate (n-C4:0); Benzaldehyde; Benzoate; Calcium; Choline sulfate; Magnesium; Mn2+; Co2+; Zinc; Succinate; Formate; Oxalate; CO2; Coenzyme A; Core oligosaccharide lipid A; Cu2+; O2; L-Glutamate; Cytidine; Deoxycytidine; Dodecanoate (n-C12:0); D-Lactate; D-Serine; D-Galacturonate; Hexadecanoate (n-C16:0); Hexadecenoate (n-C16:1); Octadecanoate (n-C18:0); Octadecenoate (n-C18:1); Tetradecanoate (n-C14:0); Ethanol; H2; Fe2+; Enterochelin; Fe-enterobactin; L-Fucose; Fumarate; Sn-Glycero-3-phosphoethanolamine; D-Galactose; Reduced glutathione; D-Gluconate; D-Glucuronate; Beta-1,3/1,4-glucan (Barley, n=6, Glc beta1->3,4 Glc); Beta-1,3/1,4-glucan (Barley, n=4, Glc beta1->3,4 Glc); Glycerol 3-phosphate; D-Glyceraldehyde; Glycolate; Glycogen (n=1500 repeat units) (glc alpha 1,4/6 glc); Glycerol; 4-Amino-4-deoxy-L-arabinose modified core oligosaccharide lipid A (G. metallireducens, variant 2); Oxidized glutathione; Hydrogen peroxide; Guanine; Hydrogen sulfide; 4-Hydroxyphenylacetate; Hypoxanthine; L-Isoleucine; Indole; Myo-Inositol; KDO(2)-lipid IV(A); Lactose; L-alanine-D-glutamate; L-alanine-L-glutamate; KDO(2)-lipid (A); L-Lactate; Laminaribiose; Laminarin (n=30 repeat units, beta -1,3 glc); D-Malate; Maltoheptaose; Undecaprenyl diphosphate; NMN; Nitrite; N Ribosylnicotinamide C11H15N2O5; Nitrate; Uridine; (O16 antigen)x4 core oligosaccharide lipid A; Oxaloacetate; Orotate; Phenylacetic acid; Propionate (n-C3:0); L-Prolinylglycine; Putrescine; Pullulan (n=1200 repeat units, alpha-1,4 and alph-1,6 bounds); Pyruvate; Sulfate; Urate; Raffinose; Ribitol; Spermidine; Urea; L-Rhamnose; Salmochelin-S4-Fe-III; Salmochelin-S4; Sulfur; Sucrose; Thiamin; Thymidine; Toluene; Trehalose; Tetradecenoate (n-C14:1); Undecaprenyl phosphate; Xylan (12 backbone units, 3 glcur side chain); Xylan (4 backbone units, 1 glcur side chain); Xylan (8 backbone units, 2 glcur side chain); Xylotriose; D-Xylose; Xylobiose.

Boundary reactions, cytosol, leaves the system: 5'-deoxyribose; Heme O; Lipoate (protein bound); Siroheme.